UDP-alpha-D-glucuronate biosynthesis in Gracilibacillus boraciitolerans JCM 21714

Class: Nucleotide-sugar biosynthesis. Proteins placed by automatic annotation (unreviewed entries).

Sub-pathway: UDP-alpha-D-glucuronate from UDP-alpha-D-glucose
Step 1 of 1: UDP-glucose 6-dehydrogenase (EC 1.1.1.22). Genes: JCM21714_4571 (W4VPP2)
  UDP-alpha-D-glucose + 2 NAD(+) + H2O = UDP-alpha-D-glucuronate + 2 NADH + 3 H(+) [RHEA:23596]
